MapMan bin: RNA processing > RNA modification > tRNA N6-threonylcarbamoylation > KEOPS/EKC complex > PCC1 component
Species: Cyanidioschyzon merolae
Database: MapMan bin assignment (Mercator4 X4, Ensembl Plants 39)
Identifier: 16.7.1.2.4
Parent bin: RNA processing > RNA modification > tRNA N6-threonylcarbamoylation > KEOPS/EKC complex

Genes assigned to this bin (1):
- CYME_CMI261C (hypothetical protein)
